A KEGG organism pathway
Organism: Caldilinea aerophila (Prokaryotes > Bacteria > Chloroflexota > Caldilinea)
Projected from a reference pathway through KEGG orthologs, so not all of it need apply to this organism.

[Reaction sequence 1]
1) UMP <=> UDP. ATP + UMP <=> ADP + UDP (R00158, EC 2.7.4.22). Catalysed by uridylate kinase: pyrH (CLDAP_41120).
2) UDP <=> UTP. ATP + UDP <=> ADP + UTP (R00156, EC 2.7.4.6). Catalysed by nucleoside-diphosphate kinase: ndk (CLDAP_08620).
3) UTP => CTP. ATP + UTP + Ammonia <=> ADP + Orthophosphate + CTP (R00571, EC 6.3.4.2). Catalysed by CTP synthase: pyrG (CLDAP_12540). Alternatively: ATP + UTP + L-Glutamine + H2O <=> ADP + Orthophosphate + CTP + L-Glutamate (R00573, EC 6.3.4.2). Catalysed by CTP synthase: pyrG.
4) CTP <=> CDP. ATP + CDP <=> ADP + CTP (R00570, EC 2.7.4.6). Catalysed by nucleoside-diphosphate kinase: ndk.

[Reaction sequence 2]
1) ADP => dADP. dADP + Thioredoxin disulfide + H2O <=> Thioredoxin + ADP (R02017, EC 1.17.4.1). Catalysed by ribonucleoside-diphosphate reductase alpha chain: CLDAP_38000; ribonucleoside-diphosphate reductase beta chain: CLDAP_39690.
2) dADP => dATP. ATP + dADP <=> ADP + dATP (R01137, EC 2.7.4.6). Catalysed by nucleoside-diphosphate kinase: ndk.
3) New starting compound: GDP => dGDP. dGDP + Thioredoxin disulfide + H2O <=> GDP + Thioredoxin (R02019, EC 1.17.4.1). Catalysed by ribonucleoside-diphosphate reductase alpha chain: CLDAP_38000; ribonucleoside-diphosphate reductase beta chain: CLDAP_39690.
4) dGDP => dGTP. ATP + dGDP <=> ADP + dGTP (R01857, EC 2.7.4.6). Catalysed by nucleoside-diphosphate kinase: ndk.
5) New starting compound: CDP => dCDP. dCDP + Thioredoxin disulfide + H2O <=> Thioredoxin + CDP (R02024, EC 1.17.4.1). Catalysed by ribonucleoside-diphosphate reductase alpha chain: CLDAP_38000; ribonucleoside-diphosphate reductase beta chain: CLDAP_39690.
6) dCDP <=> dCTP. ATP + dCDP <=> ADP + dCTP (R02326, EC 2.7.4.6). Catalysed by nucleoside-diphosphate kinase: ndk.
7) New starting compound: UDP => dUDP. dUDP + Thioredoxin disulfide + H2O <=> Thioredoxin + UDP (R02018, EC 1.17.4.1). Catalysed by ribonucleoside-diphosphate reductase alpha chain: CLDAP_38000; ribonucleoside-diphosphate reductase beta chain: CLDAP_39690.
8) dUDP <=> dUTP. ATP + dUDP <=> ADP + dUTP (R02331, EC 2.7.4.6). Catalysed by nucleoside-diphosphate kinase: ndk.

[Reaction sequence 3 (genes listed for only part of it)]
1) UDP => dUDP. Reaction R02018 (CLDAP_38000, CLDAP_39690), as in step 7 of reaction sequence 2.
2) dUDP <=> dUTP. Reaction R02331 (ndk), as in step 8 of reaction sequence 2.
3) dUTP => dUMP. Reaction R02100. No gene is listed for this step.
4) dUMP => dTMP. 5,10-Methylenetetrahydrofolate + dUMP + NADPH + H+ <=> Tetrahydrofolate + dTMP + NADP+ (R06613, EC 2.1.1.148). Catalysed by thymidylate synthase (FAD): thyX (CLDAP_40180).
5) dTMP => dTDP. ATP + dTMP <=> ADP + dTDP (R02094, EC 2.7.4.9). Catalysed by dTMP kinase: tmk (CLDAP_06830).
6) dTDP <=> dTTP. ATP + dTDP <=> ADP + dTTP (R02093, EC 2.7.4.6). Catalysed by nucleoside-diphosphate kinase: ndk.

[Reaction sequence 4 (genes listed for only part of it)]
1) Uracil <=> 5,6-Dihydrouracil. Reaction R00978 or R00977. No gene is listed for this step.
2) 5,6-Dihydrouracil <=> 3-Ureidopropionate. 5,6-Dihydrouracil + H2O <=> 3-Ureidopropionate (R02269, EC 3.5.2.2). Catalysed by dihydropyrimidinase: CLDAP_31720.
3) 3-Ureidopropionate => beta-Alanine. 3-Ureidopropionate + H2O <=> beta-Alanine + CO2 + Ammonia (R00905, EC 3.5.1.6). Catalysed by beta-ureidopropionase / N-carbamoyl-L-amino-acid hydrolase: amaB (CLDAP_27460).
4) New starting compound: Thymine <=> (R)-5,6-Dihydrothymine. Reaction R01415 or R11026. No gene is listed for this step.
5) (R)-5,6-Dihydrothymine <=> (R)-3-Ureidoisobutyrate. (R)-5,6-Dihydrothymine + H2O <=> (R)-3-Ureidoisobutyrate (R03055, EC 3.5.2.2). Catalysed by dihydropyrimidinase: CLDAP_31720.
6) (R)-3-Ureidoisobutyrate => (R)-3-Amino-2-methylpropanoate. (R)-3-Ureidoisobutyrate + H2O <=> (R)-3-Amino-2-methylpropanoate + CO2 + Ammonia (R04666, EC 3.5.1.6). Catalysed by beta-ureidopropionase / N-carbamoyl-L-amino-acid hydrolase: amaB.

[Further reactions]
  L-Glutamine => Carbamoyl phosphate. 2 ATP + L-Glutamine + HCO3- + H2O <=> 2 ADP + Orthophosphate + L-Glutamate + Carbamoyl phosphate (R00575, EC 6.3.5.5). Catalysed by carbamoyl-phosphate synthase large subunit: carB (CLDAP_14630); carbamoyl-phosphate synthase small subunit: carA (CLDAP_16750).
  Carbamoyl phosphate => N-Carbamoyl-L-aspartate. Carbamoyl phosphate + L-Aspartate <=> Orthophosphate + N-Carbamoyl-L-aspartate (R01397, EC 2.1.3.2). Catalysed by aspartate carbamoyltransferase catalytic subunit: pyrB (CLDAP_28640).
  N-Carbamoyl-L-aspartate <=> (S)-Dihydroorotate. (S)-Dihydroorotate + H2O <=> N-Carbamoyl-L-aspartate (R01993, EC 3.5.2.3). Catalysed by dihydroorotase: pyrC (CLDAP_28630).
  (S)-Dihydroorotate <=> Orotate. (S)-Dihydroorotate + Fumarate <=> Orotate + Succinate (R01867, EC 1.3.98.1). Catalysed by dihydroorotate dehydrogenase (fumarate): CLDAP_36880.
  (S)-Dihydroorotate <=> Orotate. (S)-Dihydroorotate + NAD+ <=> Orotate + H+ + NADH (R01869, EC 1.3.1.14). Catalysed by dihydroorotate dehydrogenase electron transfer subunit: pyrK (CLDAP_39570), CLDAP_34130; dihydroorotate dehydrogenase (NAD+) catalytic subunit: CLDAP_23600, pyrD (CLDAP_25040).
  Orotate + 5-Phospho-alpha-D-ribose 1-diphosphate <=> Orotidine 5'-phosphate. Orotidine 5'-phosphate + Diphosphate <=> Orotate + 5-Phospho-alpha-D-ribose 1-diphosphate (R01870, EC 2.4.2.10). Catalysed by uridine monophosphate synthetase: pyrF (CLDAP_25050).
  Orotidine 5'-phosphate => UMP. Orotidine 5'-phosphate <=> UMP + CO2 (R00965, EC 4.1.1.23). Catalysed by uridine monophosphate synthetase: pyrF.
  Uracil => UMP. UMP + Diphosphate <=> Uracil + 5-Phospho-alpha-D-ribose 1-diphosphate (R00966, EC 2.4.2.9). Catalysed by uracil phosphoribosyltransferase: upp (CLDAP_40000).
  UMP => Uridine. UMP + H2O <=> Uridine + Orthophosphate (R00963, EC 3.1.3.5). Catalysed by 5'-nucleotidase: CLDAP_34850; 5'/3'-nucleotidase: surE (CLDAP_15360).
  Uridine => UMP. ATP + Uridine <=> ADP + UMP (R00964, EC 2.7.1.48). Catalysed by uridine kinase: udk (CLDAP_16210).
  Uracil <=> Pseudouridine 5'-phosphate. Uracil + D-Ribose 5-phosphate <=> Pseudouridine 5'-phosphate + H2O (R01055, EC 4.2.1.70). Catalysed by pseudouridylate synthase: CLDAP_09490.
  Uridine => UMP. UTP + Uridine <=> UDP + UMP (R00967). Catalysed by uridine kinase: udk.
  Uridine => UMP. GTP + Uridine <=> GDP + UMP (R00968, EC 2.7.1.48). Catalysed by uridine kinase: udk.
  Uridine => UMP. ITP + Uridine <=> IDP + UMP (R00970). Catalysed by uridine kinase: udk.
  Uridine <=> Uracil. Uridine + Orthophosphate <=> Uracil + alpha-D-Ribose 1-phosphate (R01876, EC 2.4.2.2). Catalysed by pyrimidine-nucleoside phosphorylase: pdp (CLDAP_11440).
  Uridine => UMP. dGTP + Uridine <=> dGDP + UMP (R01880). Catalysed by uridine kinase: udk.
  Uridine => UMP. dTTP + Uridine <=> dTDP + UMP (R02097). Catalysed by uridine kinase: udk.
  Uridine => UMP. dCTP + Uridine <=> dCDP + UMP (R02327). Catalysed by uridine kinase: udk.
  Uridine => UMP. dUTP + Uridine <=> dUDP + UMP (R02332). Catalysed by uridine kinase: udk.
  dUMP => dUDP. ATP + dUMP <=> ADP + dUDP (R02098, EC 2.7.4.9). Catalysed by dTMP kinase: tmk.
  dUMP => Deoxyuridine. dUMP + H2O <=> Deoxyuridine + Orthophosphate (R02102, EC 3.1.3.5). Catalysed by 5'-nucleotidase: CLDAP_34850; 5'/3'-nucleotidase: surE.
  Deoxyuridine => dUMP. ATP + Deoxyuridine <=> ADP + dUMP (R02099, EC 2.7.1.21). Catalysed by thymidine kinase: tdk (CLDAP_20620).
  Deoxyuridine <=> Uracil. Deoxyuridine + Orthophosphate <=> Uracil + 2-Deoxy-D-ribose 1-phosphate (R02484, EC 2.4.2.2). Catalysed by pyrimidine-nucleoside phosphorylase: pdp.
  dTMP => Thymidine. dTMP + H2O <=> Thymidine + Orthophosphate (R01569, EC 3.1.3.5). Catalysed by 5'-nucleotidase: CLDAP_34850; 5'/3'-nucleotidase: surE.
  Thymidine => dTMP. ATP + Thymidine <=> ADP + dTMP (R01567, EC 2.7.1.21). Catalysed by thymidine kinase: tdk.
  Thymidine <=> Thymine + 2-Deoxy-D-ribose 1-phosphate. Thymidine + Orthophosphate <=> Thymine + 2-Deoxy-D-ribose 1-phosphate (R01570, EC 2.4.2.2). Catalysed by pyrimidine-nucleoside phosphorylase: pdp.
  dTTP => dTMP. dTTP + H2O <=> dTMP + Diphosphate (R11323, EC 3.6.1.-). Catalysed by nucleoside triphosphate pyrophosphatase: CLDAP_03610.
  UTP => UMP. UTP + H2O <=> UMP + Diphosphate (R00662, EC 3.6.1.-). Catalysed by nucleoside triphosphate pyrophosphatase: CLDAP_03610.
  CTP => CMP. CTP + H2O <=> CMP + Diphosphate (R00515, EC 3.6.1.-). Catalysed by nucleoside triphosphate pyrophosphatase: CLDAP_03610.
  Cytosine <=> Cytidine. Cytidine + Orthophosphate <=> Cytosine + alpha-D-Ribose 1-phosphate (R02296, EC 2.4.2.2). Catalysed by pyrimidine-nucleoside phosphorylase: pdp.
  Cytidine => CMP. ATP + Cytidine <=> ADP + CMP (R00513, EC 2.7.1.48). Catalysed by uridine kinase: udk.
  CMP => Cytidine. CMP + H2O <=> Cytidine + Orthophosphate (R00511, EC 3.1.3.5). Catalysed by 5'-nucleotidase: CLDAP_34850; 5'/3'-nucleotidase: surE.
  Cytidine => CMP. UTP + Cytidine <=> UDP + CMP (R00516). Catalysed by uridine kinase: udk.
  CMP <=> CDP. ATP + CMP <=> ADP + CDP (R00512, EC 2.7.4.25). Catalysed by CMP/dCMP kinase: cmk (CLDAP_01820).
  dCMP => dUMP. dCMP + H2O <=> dUMP + Ammonia (R01663, EC 3.5.4.12). Catalysed by dCMP deaminase: CLDAP_02830.
  dCMP => Deoxycytidine. dCMP + H2O <=> Deoxycytidine + Orthophosphate (R01664, EC 3.1.3.5). Catalysed by 5'-nucleotidase: CLDAP_34850; 5'/3'-nucleotidase: surE.
  dCMP <=> dCDP. ATP + dCMP <=> ADP + dCDP (R01665, EC 2.7.4.25). Catalysed by CMP/dCMP kinase: cmk.
  2'-Deoxy-5-hydroxymethylcytidine-5'-diphosphate => 2'-Deoxy-5-hydroxymethylcytidine-5'-triphosphate. 2'-Deoxy-5-hydroxymethylcytidine-5'-diphosphate + ATP <=> 2'-Deoxy-5-hydroxymethylcytidine-5'-triphosphate + ADP (R00139, EC 2.7.4.6). Catalysed by nucleoside-diphosphate kinase: ndk.
  Deoxycytidine => Deoxyuridine. Deoxycytidine + H2O <=> Deoxyuridine + Ammonia (R02485, EC 3.5.4.5). Catalysed by cytidine deaminase: cdd (CLDAP_13190).
  dCTP => dUTP. dCTP + H2O <=> dUTP + Ammonia (R02325, EC 3.5.4.13). Catalysed by dCTP deaminase: dcd (CLDAP_13460).
  Cytidine => CMP. GTP + Cytidine <=> GDP + CMP (R00517, EC 2.7.1.48). Catalysed by uridine kinase: udk.
  Cytidine => CMP. dATP + Cytidine <=> dADP + CMP (R01548). Catalysed by uridine kinase: udk.
  Cytidine => Uridine. Cytidine + H2O <=> Uridine + Ammonia (R01878, EC 3.5.4.5). Catalysed by cytidine deaminase: cdd.
  Cytidine => CMP. dGTP + Cytidine <=> dGDP + CMP (R02091). Catalysed by uridine kinase: udk.
  Cytidine => CMP. dCTP + Cytidine <=> dCDP + CMP (R02371). Catalysed by uridine kinase: udk.
  Cytidine => CMP. dUTP + Cytidine <=> dUDP + CMP (R02372). Catalysed by uridine kinase: udk.
  3'-UMP => Uridine. 3'-UMP + H2O <=> Uridine + Orthophosphate (R01877, EC 3.1.3.6). Catalysed by 5'/3'-nucleotidase: surE.
  3'-CMP => Cytidine. 3'-CMP + H2O <=> Cytidine + Orthophosphate (R02370, EC 3.1.3.6). Catalysed by 5'/3'-nucleotidase: surE.

[Compounds on the reference map, across all species]
UDP; DNA; RNA; CMP; CTP; L-Glutamine; UTP; Urea; beta-Alanine; UMP; Uracil; CDP; 5-Phospho-alpha-D-ribose 1-diphosphate; Carbamoyl phosphate; Thymine; Thymidine; 3-Oxopropanoate; dCMP; Orotate; Uridine; (S)-Dihydroorotate; dTDP; dTMP; dUMP; Cytosine; Malonate; 5,6-Dihydrouracil; N-Carbamoyl-L-aspartate; dCTP; dTTP; dUTP; Cytidine; Deoxyuridine; 2-Deoxy-D-ribose 1-phosphate; dCDP; Barbiturate; Deoxycytidine; 3-Hydroxypropanoate; Orotidine 5'-phosphate; Pseudouridine 5'-phosphate; (R)-3-Amino-2-methylpropanoate; dUDP; 3'-UMP; Carbamate; Pseudouridine; Methylmalonate; 2',3'-Cyclic CMP; 2',3'-Cyclic UMP; 5-Methylcytosine; 3-Ureidopropionate; 5-Hydroxymethyldeoxycytidylate; 5-Methylbarbiturate; 3'-CMP; P1,P4-Bis(5'-uridyl) tetraphosphate; 2'-Deoxy-5-hydroxymethylcytidine-5'-diphosphate; 2'-Deoxy-5-hydroxymethylcytidine-5'-triphosphate; 3-Oxo-3-ureidopropanoate; (Z)-3-Ureidoacrylate peracid; (Z)-3-Peroxyaminoacrylate; Aminoacrylate; Ureidoacrylate; 3-Oxo-3-ureidoisobutyrate; (R)-5,6-Dihydrothymine; (R)-3-Ureidoisobutyrate

The pathway described above: Pyrimidine metabolism - Caldilinea aerophila
KEGG pathway cap00240
Class: Metabolism > Nucleotide metabolism

[Modules complete in this genome]
  Pyrimidine ribonucleotide biosynthesis, UMP => UDP/UTP,CDP/CTP (M00052)
  Deoxyribonucleotide biosynthesis, ADP/GDP/CDP/UDP => dATP/dGTP/dCTP/dUTP (M00053)

[Related pathways]
  Pentose phosphate pathway; Arginine biosynthesis; Alanine, aspartate and glutamate metabolism; Valine, leucine and isoleucine degradation; beta-Alanine metabolism
